Galactose metabolism in Microbacterium sediminis

Class: Carbohydrate metabolism. Proteins placed by automatic annotation (unreviewed entries).

Member: UDP-glucose--hexose-1-phosphate uridylyltransferase (EC 2.7.7.12). Genes: A7J15_12190 (A0A1B9NIF7)
  alpha-D-galactose 1-phosphate + UDP-alpha-D-glucose = alpha-D-glucose 1-phosphate + UDP-alpha-D-galactose [RHEA:13989]
Member: UDP-glucose 4-epimerase (EC 5.1.3.2). Genes: A7J15_06990 (A0A1B9NBN5)
  UDP-alpha-D-glucose = UDP-alpha-D-galactose [RHEA:22168]
